A KEGG organism pathway
Organism: Actinomadura parvosata subsp. kistnae (Prokaryotes > Bacteria > Actinomycetota > Nonomuraea)
Projected from a reference pathway through KEGG orthologs, so not all of it need apply to this organism.
Only part of this genome's gene assignments is listed here.

[Genes]
* BKM31_30880: hypothetical protein [K01186; EC 3.2.1.18]
* BKM31_47565: alpha-sialidase [K01186; EC 3.2.1.18]
* BKM31_00880: beta-mannosidase [K01192; EC 3.2.1.25]
* BKM31_30100: beta-mannosidase [K01192; EC 3.2.1.25]
* BKM31_23235: beta-glucuronidase [K01195; EC 3.2.1.31]
* BKM31_02665: hypothetical protein [K01197; EC 3.2.1.35]
* BKM31_58160: glucosylceramidase [K01201; EC 3.2.1.45]
* BKM31_19580: alpha-L-fucosidase [K01206; EC 3.2.1.51]
* BKM31_20240: alpha-L-fucosidase [K01206; EC 3.2.1.51]
* BKM31_21070: alpha-L-fucosidase [K01206; EC 3.2.1.51]
* BKM31_03955: beta-N-acetylhexosaminidase [K12373; EC 3.2.1.52]
* BKM31_48555: beta-N-acetylhexosaminidase [K12373; EC 3.2.1.52]
* BKM31_24170: serine/threonine protein phosphatase [K13444; EC 1.8.3.7]

Name of this pathway: Lysosome - Actinomadura parvosata subsp. kistnae
KEGG pathway noa04142
Class: Cellular Processes > Transport and catabolism
